AMP biosynthesis via salvage pathway in Kinneretia aquatilis

Class: Purine metabolism. Proteins placed by automatic annotation (unreviewed entries).

Sub-pathway: AMP from ADP
Step 1 of 1: adenylate kinase (EC 2.7.4.3). Genes: adk (C1O66_06820, A0A2N8KUZ3)
  AMP + ATP = 2 ADP [RHEA:12973]

Sub-pathway: AMP from adenine
Step 1 of 1: adenine phosphoribosyltransferase (EC 2.4.2.7). Genes: apt (C1O66_15770, A0A2N8KZF5)
  AMP + diphosphate = 5-phospho-alpha-D-ribose 1-diphosphate + adenine [RHEA:16609]
